Organism: Mycobacterium paraseoulense. Proteins placed by automatic annotation (unreviewed entries).

Sub-pathway: L-histidine from 5-phospho-alpha-D-ribose 1-diphosphate
Step 1 of 9: ATP phosphoribosyltransferase (EC 2.4.2.17). Genes: hisG (BST39_14870, A0A1X0I9D8)
  1-(5-phospho-beta-D-ribosyl)-ATP + diphosphate = 5-phospho-alpha-D-ribose 1-diphosphate + ATP [RHEA:18473]
Step 2 of 9: phosphoribosyl-ATP diphosphatase (EC 3.6.1.31). Genes: hisE (BST39_14875, A0A1X0I9B9)
  1-(5-phospho-beta-D-ribosyl)-ATP + H2O = 1-(5-phospho-beta-D-ribosyl)-5'-AMP + diphosphate + H(+) [RHEA:22828]
Step 3 of 9: phosphoribosyl-AMP cyclohydrolase (EC 3.5.4.19); phosphoribosyl-ATP diphosphatase (EC 3.6.1.31). Genes: hisI (BST39_11870, A0A1X0IBE8)
  1-(5-phospho-beta-D-ribosyl)-5'-AMP + H2O = 1-(5-phospho-beta-D-ribosyl)-5-[(5-phospho-beta-D-ribosylamino)methylideneamino]imidazole-4-carboxamide [RHEA:20049]
  1-(5-phospho-beta-D-ribosyl)-ATP + H2O = 1-(5-phospho-beta-D-ribosyl)-5'-AMP + diphosphate + H(+) [RHEA:22828]
Step 4 of 9: 1-(5-phosphoribosyl)-5-[(5-phosphoribosylamino)methylideneamino]imidazole-4-carboxamide isomerase (EC 5.3.1.16); phosphoribosylanthranilate isomerase (EC 5.3.1.24). Genes: priA (BST39_11855, A0A1X0IB11)
  1-(5-phospho-beta-D-ribosyl)-5-[(5-phospho-beta-D-ribosylamino)methylideneamino]imidazole-4-carboxamide = 5-[(5-phospho-1-deoxy-D-ribulos-1-ylimino)methylamino]-1-(5-phospho-beta-D-ribosyl)imidazole-4-carboxamide [RHEA:15469]
  N-(5-phospho-beta-D-ribosyl)anthranilate = 1-(2-carboxyphenylamino)-1-deoxy-D-ribulose 5-phosphate [RHEA:21540]
Step 5 of 9: imidazole glycerol-phosphate synthase (EC 4.3.2.10). Genes: hisF (BST39_11865, A0A1X0IB10)
  5-[(5-phospho-1-deoxy-D-ribulos-1-ylimino)methylamino]-1-(5-phospho-beta-D-ribosyl)imidazole-4-carboxamide + L-glutamine = D-erythro-1-(imidazol-4-yl)glycerol 3-phosphate + 5-amino-1-(5-phospho-beta-D-ribosyl)imidazole-4-carboxamide + L-glutamate + H(+) [RHEA:24793]
Step 5 of 9: imidazole glycerol-phosphate synthase (EC 4.3.2.10); glutaminase (EC 3.5.1.2). Genes: hisH (BST39_11850, A0A1X0ICG1)
  5-[(5-phospho-1-deoxy-D-ribulos-1-ylimino)methylamino]-1-(5-phospho-beta-D-ribosyl)imidazole-4-carboxamide + L-glutamine = D-erythro-1-(imidazol-4-yl)glycerol 3-phosphate + 5-amino-1-(5-phospho-beta-D-ribosyl)imidazole-4-carboxamide + L-glutamate + H(+) [RHEA:24793]
  L-glutamine + H2O = L-glutamate + NH4(+) [RHEA:15889]
Step 6 of 9: imidazoleglycerol-phosphate dehydratase (EC 4.2.1.19). Genes: hisB (BST39_11845, A0A1X0IBY5)
  D-erythro-1-(imidazol-4-yl)glycerol 3-phosphate = 3-(imidazol-4-yl)-2-oxopropyl phosphate + H2O [RHEA:11040]
Step 7 of 9: histidinol-phosphate transaminase (EC 2.6.1.9). Genes: hisC (BST39_11840, A0A1X0IBX2)
  L-histidinol phosphate + 2-oxoglutarate = 3-(imidazol-4-yl)-2-oxopropyl phosphate + L-glutamate [RHEA:23744]
Step 8 of 9: histidinol-phosphatase (EC 3.1.3.15). Genes: BST39_18685 (A0A1X0I8S8)
  L-histidinol phosphate + H2O = L-histidinol + phosphate [RHEA:14465]
Step 9 of 9: histidinol dehydrogenase (EC 1.1.1.23). Genes: hisD (BST39_11835, A0A1X0IAY1)
  L-histidinol + 2 NAD(+) + H2O = L-histidine + 2 NADH + 3 H(+) [RHEA:20641]

Pathway: L-histidine biosynthesis (amino-acid biosynthesis) in Mycobacterium paraseoulense.
